Pathway: Folate biosynthesis - Pseudomonas putida DOT-T1E
KEGG pathway ppx00790
Organism: Pseudomonas putida DOT-T1E (Prokaryotes > Bacteria > other Gammaproteobacteria > Pseudomonas)
Genes are placed on KEGG's reference pathway by orthology. The organism may not use every step.
Class: Metabolism > Metabolism of cofactors and vitamins

PreQ1 biosynthesis, GTP => 7-Aminomethyl-7-deazaguanine (module M00988, complete in this genome)
1. GTP => Formamidopyrimidine nucleoside triphosphate. GTP + H2O <=> Formamidopyrimidine nucleoside triphosphate (R00428, EC 3.5.4.16). Catalysed by GTP cyclohydrolase IA: T1E_5169, folE (T1E_3403); GTP cyclohydrolase IB: T1E_5432.
2. Formamidopyrimidine nucleoside triphosphate => 2,5-Diaminopyrimidine nucleoside triphosphate. Formamidopyrimidine nucleoside triphosphate + H2O <=> 2,5-Diaminopyrimidine nucleoside triphosphate + Formate (R05046, EC 3.5.4.16). Catalysed by GTP cyclohydrolase IA: T1E_5169, folE; GTP cyclohydrolase IB: T1E_5432.
3. 2,5-Diaminopyrimidine nucleoside triphosphate <=> 2,5-Diamino-6-(5'-triphosphoryl-3',4'-trihydroxy-2'-oxopentyl)-amino-4-oxopyrimidine (R05048, EC 3.5.4.16). Catalysed by GTP cyclohydrolase IA: T1E_5169, folE; GTP cyclohydrolase IB: T1E_5432.
4. 2,5-Diamino-6-(5'-triphosphoryl-3',4'-trihydroxy-2'-oxopentyl)-amino-4-oxopyrimidine => 7,8-Dihydroneopterin 3'-triphosphate. 7,8-Dihydroneopterin 3'-triphosphate + H2O <=> 2,5-Diamino-6-(5'-triphosphoryl-3',4'-trihydroxy-2'-oxopentyl)-amino-4-oxopyrimidine (R04639, EC 3.5.4.16). Catalysed by GTP cyclohydrolase IA: T1E_5169, folE; GTP cyclohydrolase IB: T1E_5432.
5. 7,8-Dihydroneopterin 3'-triphosphate => 6-Carboxy-5,6,7,8-tetrahydropterin. 7,8-Dihydroneopterin 3'-triphosphate + H2O <=> 6-Carboxy-5,6,7,8-tetrahydropterin + Acetaldehyde + Triphosphate (R09959, EC 4.1.2.50). Catalysed by 6-pyruvoyltetrahydropterin/6-carboxytetrahydropterin synthase: ygcM (T1E_5340).
6. 6-Carboxy-5,6,7,8-tetrahydropterin => 7-Carboxy-7-carbaguanine. 6-Carboxy-5,6,7,8-tetrahydropterin <=> 7-Carboxy-7-carbaguanine + Ammonia (R10002, EC 4.3.99.3). Catalysed by 7-carboxy-7-deazaguanine synthase: T1E_5734.
7. 7-Carboxy-7-carbaguanine => 7-Cyano-7-carbaguanine. 2 ATP + Ammonia + 7-Carboxy-7-carbaguanine <=> 2 AMP + 2 Diphosphate + 7-Cyano-7-carbaguanine (R09978, EC 6.3.4.20). Catalysed by 7-cyano-7-deazaguanine synthase: exsB (T1E_5735).
8. 7-Cyano-7-carbaguanine => 7-Aminomethyl-7-carbaguanine. 7-Aminomethyl-7-carbaguanine + 2 NADP+ <=> 7-Cyano-7-carbaguanine + 2 NADPH + 2 H+ (R07605, EC 1.7.1.13). Catalysed by 7-cyano-7-deazaguanine reductase: queF (T1E_1235).

Molybdenum cofactor biosynthesis, GTP => molybdenum cofactor (module M00880, complete in this genome)
1. GTP => (8S)-3',8-Cyclo-7,8-dihydroguanosine 5'-triphosphate. GTP + S-Adenosyl-L-methionine + Reduced acceptor <=> (8S)-3',8-Cyclo-7,8-dihydroguanosine 5'-triphosphate + 5'-Deoxyadenosine + L-Methionine + Acceptor (R09394, EC 4.1.99.22). Catalysed by GTP 3',8-cyclase: T1E_5019, moaA (T1E_3141).
2. (8S)-3',8-Cyclo-7,8-dihydroguanosine 5'-triphosphate => Precursor Z. (8S)-3',8-Cyclo-7,8-dihydroguanosine 5'-triphosphate + H2O <=> Precursor Z + Diphosphate (R11372, EC 4.6.1.17). Catalysed by cyclic pyranopterin monophosphate synthase: moaC (T1E_3172).
3. Precursor Z => Molybdopterin. Precursor Z + 2 Thiocarboxy-[sulfur-carrier protein] <=> Molybdopterin + 2 Sulfur-carrier protein (R09395, EC 2.8.1.12). Catalysed by molybdopterin synthase catalytic subunit: moaE (T1E_3174).
4. Molybdopterin => Adenylated molybdopterin. ATP + Molybdopterin <=> Diphosphate + Adenylated molybdopterin (R09726, EC 2.7.7.75). Catalysed by molybdopterin adenylyltransferase: moaB (T1E_0591), T1E_3143.
5. Adenylated molybdopterin => Molybdoenzyme molybdenum cofactor. Adenylated molybdopterin + Molybdate <=> Molybdoenzyme molybdenum cofactor + AMP + H2O (R09735, EC 2.10.1.1). Catalysed by molybdopterin molybdotransferase: moeA (T1E_0592).

Tetrahydrofolate biosynthesis, GTP => THF (module M00126, partly present)
1. GTP => Formamidopyrimidine nucleoside triphosphate. Reaction R00428 (T1E_5169, folE, T1E_5432), as in step 1 of module M00988.
2. Formamidopyrimidine nucleoside triphosphate => 2,5-Diaminopyrimidine nucleoside triphosphate. Reaction R05046 (T1E_5169, folE, T1E_5432), as in step 2 of module M00988.
3. 2,5-Diaminopyrimidine nucleoside triphosphate => 2,5-Diamino-6-(5'-triphosphoryl-3',4'-trihydroxy-2'-oxopentyl)-amino-4-oxopyrimidine. Reaction R05048 (T1E_5169, folE, T1E_5432), as in step 3 of module M00988.
4. 2,5-Diamino-6-(5'-triphosphoryl-3',4'-trihydroxy-2'-oxopentyl)-amino-4-oxopyrimidine => 7,8-Dihydroneopterin 3'-triphosphate. Reaction R04639 (T1E_5169, folE, T1E_5432), as in step 4 of module M00988.
5. 7,8-Dihydroneopterin 3'-triphosphate => Dihydroneopterin phosphate. Reaction R04638. No gene is listed for this step.
6. Dihydroneopterin phosphate => 7,8-Dihydroneopterin. Reaction R04621. No gene is listed for this step.
7. 7,8-Dihydroneopterin => 6-(Hydroxymethyl)-7,8-dihydropterin. 7,8-Dihydroneopterin <=> Glycolaldehyde + 6-(Hydroxymethyl)-7,8-dihydropterin (R03504, EC 4.1.2.25). Catalysed by 7,8-dihydroneopterin aldolase/epimerase/oxygenase: T1E_2161.
8. 6-(Hydroxymethyl)-7,8-dihydropterin => 6-Hydroxymethyl-7,8-dihydropterin diphosphate. ATP + 6-(Hydroxymethyl)-7,8-dihydropterin <=> AMP + 6-Hydroxymethyl-7,8-dihydropterin diphosphate (R03503, EC 2.7.6.3). Catalysed by 2-amino-4-hydroxy-6-hydroxymethyldihydropteridine diphosphokinase: folK (T1E_0624), T1E_2160.
9. From the product of step 7: 6-(Hydroxymethyl)-7,8-dihydropterin => Dihydropteroate. 6-(Hydroxymethyl)-7,8-dihydropterin + 4-Aminobenzoate <=> Dihydropteroate + H2O (R03066, EC 2.5.1.15). Catalysed by dihydropteroate synthase: folP (T1E_0644).
10. From the product of step 8: 6-Hydroxymethyl-7,8-dihydropterin diphosphate => Dihydropteroate. 6-Hydroxymethyl-7,8-dihydropterin diphosphate + 4-Aminobenzoate <=> Diphosphate + Dihydropteroate (R03067, EC 2.5.1.15). Catalysed by dihydropteroate synthase: folP.
11. Dihydropteroate => Dihydrofolate. ATP + Dihydropteroate + L-Glutamate <=> ADP + Orthophosphate + Dihydrofolate (R02237, EC 6.3.2.12, 6.3.2.17). Catalysed by dihydrofolate synthase / folylpolyglutamate synthase: folC (T1E_0493).
12. Dihydrofolate <=> Tetrahydrofolate. Tetrahydrofolate + NAD+ <=> Dihydrofolate + NADH + H+ (R00936, EC 1.5.1.3). Catalysed by dihydrofolate reductase: T1E_5118; dihydromonapterin reductase / dihydrofolate reductase: ydgB (T1E_1546). Alternatively: Tetrahydrofolate + NADP+ <=> Dihydrofolate + NADPH + H+ (R00939, EC 1.5.1.3). Catalysed by dihydrofolate reductase: T1E_5118; dihydromonapterin reductase / dihydrofolate reductase: ydgB.

Further reactions
- GTP => 2,5-Diamino-6-(5-phospho-D-ribosylamino)pyrimidin-4(3H)-one. GTP + 4 H2O <=> Formate + 2,5-Diamino-6-(5-phospho-D-ribosylamino)pyrimidin-4(3H)-one + 2 Orthophosphate (R00425, EC 3.5.4.25). Catalysed by GTP cyclohydrolase II: ribA (T1E_3525); 3,4-dihydroxy 2-butanone 4-phosphate synthase / GTP cyclohydrolase II: ribBA-2 (T1E_0345), ribB (T1E_3519).
- 7,8-Dihydroneopterin 3'-triphosphate => 6-Pyruvoyltetrahydropterin. 7,8-Dihydroneopterin 3'-triphosphate <=> 6-Pyruvoyltetrahydropterin + Triphosphate (R04286, EC 4.2.3.12). Catalysed by 6-pyruvoyltetrahydropterin/6-carboxytetrahydropterin synthase: ygcM.
- 7,8-Dihydroneopterin => 7,8-Dihydroxanthopterin. 7,8-Dihydroneopterin + Oxygen <=> 7,8-Dihydroxanthopterin + Formate + Glycolaldehyde (R11037, EC 1.13.11.81). Catalysed by 7,8-dihydroneopterin aldolase/epimerase/oxygenase: T1E_2161.
- 7,8-Dihydroneopterin <=> 7,8-Dihydromonapterin (R11073, EC 5.1.99.8). Catalysed by 7,8-dihydroneopterin aldolase/epimerase/oxygenase: T1E_2161.
- 7,8-Dihydromonapterin => 5,6,7,8-Tetrahydromonapterin. 5,6,7,8-Tetrahydromonapterin + NADP+ <=> 7,8-Dihydromonapterin + NADPH + H+ (R11019, EC 1.5.1.50). Catalysed by dihydromonapterin reductase / dihydrofolate reductase: ydgB.
- Dihydrofolate <=> Folate. Dihydrofolate + NAD+ <=> Folate + NADH + H+ (R02235, EC 1.5.1.3). Catalysed by dihydrofolate reductase: T1E_5118.
- Folate => Tetrahydrofolate. Tetrahydrofolate + 2 NAD+ <=> Folate + 2 NADH + 2 H+ (R00937, EC 1.5.1.3). Catalysed by dihydrofolate reductase: T1E_5118.
- Tetrahydrofolate <=> THF-L-glutamate. ATP + Tetrahydrofolate + L-Glutamate <=> ADP + Orthophosphate + THF-L-glutamate (R00942, EC 6.3.2.17). Catalysed by dihydrofolate synthase / folylpolyglutamate synthase: folC.
- Folate => Tetrahydrofolate. Tetrahydrofolate + 2 NADP+ <=> Folate + 2 NADPH + 2 H+ (R00940, EC 1.5.1.3). Catalysed by dihydrofolate reductase: T1E_5118.
- Dihydrofolate <=> Folate. Dihydrofolate + NADP+ <=> Folate + NADPH + H+ (R02236, EC 1.5.1.3). Catalysed by dihydrofolate reductase: T1E_5118.
- Tetrahydrobiopterin => 4a-Hydroxytetrahydrobiopterin. L-Phenylalanine + Tetrahydrobiopterin + Oxygen <=> L-Tyrosine + 4a-Hydroxytetrahydrobiopterin (R07211, EC 1.14.16.1). Catalysed by phenylalanine-4-hydroxylase: phhA (T1E_4057).
- 4a-Hydroxytetrahydrobiopterin => Dihydrobiopterin. 4a-Hydroxytetrahydrobiopterin <=> Dihydrobiopterin + H2O (R04734, EC 4.2.1.96). Catalysed by 4a-hydroxytetrahydrobiopterin dehydratase: phhB (T1E_4058).
- 7,8-Dihydrobiopterin => Tetrahydrobiopterin. Tetrahydrobiopterin + NADP+ <=> 7,8-Dihydrobiopterin + NADPH + H+ (R11765, EC 1.5.1.3). Catalysed by dihydrofolate reductase: T1E_5118.
- Molybdoenzyme molybdenum cofactor => Guanylyl molybdenum cofactor. Molybdoenzyme molybdenum cofactor + GTP <=> Guanylyl molybdenum cofactor + Diphosphate (R11581, EC 2.7.7.77). Catalysed by molybdenum cofactor guanylyltransferase: mobA (T1E_0106).
- Molybdoenzyme molybdenum cofactor => Cytidylyl molybdenum cofactor. Molybdoenzyme molybdenum cofactor + CTP <=> Cytidylyl molybdenum cofactor + Diphosphate (R11582, EC 2.7.7.76). Catalysed by molybdenum cofactor cytidylyltransferase: T1E_0460.
- Chorismate => 4-Amino-4-deoxychorismate. Chorismate + L-Glutamine <=> 4-Amino-4-deoxychorismate + L-Glutamate (R01716, EC 2.6.1.85). Catalysed by para-aminobenzoate synthetase component I: pabB (T1E_5353).
- 4-Amino-4-deoxychorismate => 4-Aminobenzoate. 4-Amino-4-deoxychorismate <=> 4-Aminobenzoate + Pyruvate (R05553, EC 4.1.3.38). Catalysed by 4-amino-4-deoxychorismate lyase: pabC (T1E_1296).
- THF-polyglutamate <=> THF-polyglutamate. ATP + THF-polyglutamate(n) + L-Glutamate <=> ADP + Orthophosphate + THF-polyglutamate(n+1) (R04241, EC 6.3.2.17). Catalysed by dihydrofolate synthase / folylpolyglutamate synthase: folC.

Modules complete in this genome
- Molybdenum cofactor biosynthesis, GTP => molybdenum cofactor (M00880)
- PreQ1 biosynthesis, GTP => 7-Aminomethyl-7-deazaguanine (M00988)
